Lactose degradation in Enterococcus dispar ATCC 51266

Class: Carbohydrate metabolism. Proteins placed by automatic annotation (unreviewed entries).

Sub-pathway: D-galactose 6-phosphate and beta-D-glucose from lactose 6-phosphate
Step 1 of 1: 6-phospho-beta-galactosidase (EC 3.2.1.85). Genes: OMK_00100 (S1N9R3)
  a 6-phospho-beta-D-galactoside + H2O = D-galactose 6-phosphate + an alcohol [RHEA:24568]
